# Bacterial secretion system - Sphingobacterium bambusae
KEGG pathway sbam03070
Organism: Sphingobacterium bambusae (Prokaryotes > Bacteria > Bacteroidota > Sphingobacterium)
Projected from a reference pathway through KEGG orthologs, so not all of it need apply to this organism.
Only part of this genome's gene assignments is listed here.
Class: Environmental Information Processing > Membrane transport

Genes
  secA (SCB77_11540): preprotein translocase subunit SecA [K03070; EC 7.4.2.8]
  secE (SCB77_07350): preprotein translocase subunit SecE [K03073]
  secG (SCB77_13935): preprotein translocase subunit SecG [K03075]
  secY (SCB77_14805): preprotein translocase subunit SecY [K03076]
  ffh (SCB77_07640): signal recognition particle subunit SRP54 [K03106; EC 3.6.5.4]
  ftsY (SCB77_11430): fused signal recognition particle receptor [K03110]
  tatC (SCB77_07555): sec-independent protein translocase protein TatC [K03118]
  yajC (SCB77_06275): preprotein translocase subunit YajC [K03210]
  yidC (SCB77_15975): YidC/Oxa1 family membrane protein insertase [K03217]
  secDF (SCB77_20130): SecD/SecF fusion protein [K12257]
  SCB77_05385: TolC family protein [K12340]
  SCB77_07405: TolC family protein [K12340]
  SCB77_15180: TolC family protein [K12340]
  SCB77_17565: TolC family protein [K12340]
  SCB77_20310: TolC family protein [K12340]
  SCB77_21860: TolC family protein [K12340]
